Aeromonas_bestiarum_S24_bc24_testmultiplegenomes (TheMEMOLab/SalmonMicrobialGenomeAtlas_SMGA): Thiamine metabolism
Organism: Aeromonas bestiarum
8 reactions and 5 genes.
The model file names no subsystems; reactions are grouped by the subsystem or pathway that their identifiers have in BiGG, VMH, KEGG or MetaCyc, so a group may be only a fragment of its pathway.

reaction | equation | compartment | EC | gene rule | PMID
ATP thiamine phosphotransferase | ATP + Thiamin -> H+ + ADP + Thiamin monophosphate | cytosol | 2.7.1.89 | Aeromonas_bestiarum_S24_bc24__testmultiplegenomes.RAST.CDS.2472 | -
ATP thiamin phosphate phosphotransferase | ATP + H+ + Thiamin monophosphate -> ADP + Thiamine diphosphate | cytosol | 2.7.4.16 | Aeromonas_bestiarum_S24_bc24__testmultiplegenomes.RAST.CDS.1676 | -
ATP 4 amino 5 hydroxymethyl 2 methylpyrimidine 5 phosphotransferase | ATP + 4-Amino-5-hydroxymethyl-2-methylpyrimidine -> H+ + ADP + 4-Amino-2-methyl-5-phosphomethylpyrimidine | cytosol | 2.7.1.49 | Aeromonas_bestiarum_S24_bc24__testmultiplegenomes.RAST.CDS.260 | -
ATP 4 amino 2 methyl 5 phosphomethylpyrimidine phosphotransferase | ATP + H+ + 4-Amino-2-methyl-5-phosphomethylpyrimidine -> ADP + 2-Methyl-4-amino-5-hydroxymethylpyrimidine diphosphate | cytosol | 2.7.4.7 | Aeromonas_bestiarum_S24_bc24__testmultiplegenomes.RAST.CDS.260 | -
2 methyl 4 amino 5 hydroxymethylpyrimidine diphosphate 4 methyl 5 2 phosphoethyl thiazole 2 methyl 4 aminopyridine 5 methenyltransferase | 4-Methyl-5-(2-phosphoethyl)-thiazole + 2-Methyl-4-amino-5-hydroxymethylpyrimidine diphosphate -> Diphosphate + Thiamin monophosphate | cytosol | 2.5.1.3 | Aeromonas_bestiarum_S24_bc24__testmultiplegenomes.RAST.CDS.260 | -
thiamine phosphate diphosphorylase | 2 H+ + 2-Methyl-4-amino-5-hydroxymethylpyrimidine diphosphate + 2-(2-Carboxy-4-methylthiazol-5-yl)ethyl phosphate -> Diphosphate + CO2 + Thiamin monophosphate | cytosol | 2.5.1.3 | Aeromonas_bestiarum_S24_bc24__testmultiplegenomes.RAST.CDS.260 | -
thiC gene name | S-Adenosyl-L-methionine + 5-amino-1-(5-phospho-D-ribosyl)imidazole <-> H+ + L-Methionine + Formate + 4-Amino-2-methyl-5-phosphomethylpyrimidine + 5'-Deoxyadenosine + Carbon monoxide | cytosol | 4.1.99.17 | Aeromonas_bestiarum_S24_bc24__testmultiplegenomes.RAST.CDS.261 | -
1 Deoxy D xylulose 5 phosphate pyruvate lyase carboxylating | H+ + Pyruvate + Glyceraldehyde 3-phosphate -> CO2 + 1-deoxy-D-xylulose 5-phosphate | cytosol | 2.2.1.7 | Aeromonas_bestiarum_S24_bc24__testmultiplegenomes.RAST.CDS.1682 | -

Genes: Aeromonas_bestiarum_S24_bc24__testmultiplegenomes.RAST.CDS.1676, Aeromonas_bestiarum_S24_bc24__testmultiplegenomes.RAST.CDS.2472, Aeromonas_bestiarum_S24_bc24__testmultiplegenomes.RAST.CDS.260, Aeromonas_bestiarum_S24_bc24__testmultiplegenomes.RAST.CDS.1682, Aeromonas_bestiarum_S24_bc24__testmultiplegenomes.RAST.CDS.261